Hopanoid biosynthesis in Amycolatopsis alba DSM 44262

Class: Secondary metabolite biosynthesis. Proteins placed by automatic annotation (unreviewed entries).

Other members. Genes: CFP75_24320 (A0A229RL13)
